Pathway: Chloroalkane and chloroalkene degradation - Pseudomonas vanderleydeniana
KEGG pathway pvw00625
Organism: Pseudomonas vanderleydeniana (Prokaryotes > Bacteria > other Gammaproteobacteria > Pseudomonas)
Genes are placed on KEGG's reference pathway by orthology. The organism may not use every step.
Class: Metabolism > Xenobiotics biodegradation and metabolism

## Reactions
* Formaldehyde => Formate. Formaldehyde + NAD+ + H2O <=> Formate + NADH + H+ (R00604, EC 1.2.1.46). Catalysed by glutathione-independent formaldehyde dehydrogenase: fdhA (HU752_030075).
* Chloroacetaldehyde => Chloroacetic acid. Chloroacetaldehyde + NAD+ + H2O <=> Chloroacetic acid + NADH + H+ (R05286, EC 1.2.1.3). Catalysed by aldehyde dehydrogenase (NAD+): HU752_010840.
* Chloroacetic acid => Glycolate. Chloroacetic acid + H2O <=> Glycolate + Hydrochloric acid (R05287, EC 3.8.1.3). Catalysed by haloacetate dehalogenase: HU752_011670, HU752_014200.
* trans-3-Chloro-2-propene-1-ol => trans-3-Chloroallyl aldehyde. trans-3-Chloro-2-propene-1-ol + NAD+ <=> trans-3-Chloroallyl aldehyde + NADH + H+ (R05233, EC 1.1.1.1). Catalysed by alcohol dehydrogenase: HU752_021660; S-(hydroxymethyl)glutathione dehydrogenase / alcohol dehydrogenase: HU752_007040; alcohol dehydrogenase: yiaY (HU752_008075).
* trans-3-Chloroallyl aldehyde => trans-3-Chloroacrylic acid. trans-3-Chloroallyl aldehyde + H2O <=> trans-3-Chloroacrylic acid + 2 H+ (R05237, EC 1.2.1.3). Catalysed by aldehyde dehydrogenase (NAD+): HU752_010840.
* cis-3-Chloro-2-propene-1-ol => cis-3-Chloroallyl aldehyde. cis-3-Chloro-2-propene-1-ol + NAD+ <=> cis-3-Chloroallyl aldehyde + NADH + H+ (R05234, EC 1.1.1.1). Catalysed by alcohol dehydrogenase: HU752_021660; S-(hydroxymethyl)glutathione dehydrogenase / alcohol dehydrogenase: HU752_007040; alcohol dehydrogenase: yiaY.
* cis-3-Chloroallyl aldehyde => cis-3-Chloroacrylic acid. cis-3-Chloroallyl aldehyde + H2O <=> cis-3-Chloroacrylic acid + 2 H+ (R05238, EC 1.2.1.3). Catalysed by aldehyde dehydrogenase (NAD+): HU752_010840.
